# GSMUA_Achr8G15820_001 targets (part 3 of 3)

Organism: Musa acuminata
Source: PlantRegMap
Method: promoter scan with the factor's binding motif, no further support

Genes with the motif in their promoter, continued:
GSMUA_Achr11G12400_001, GSMUA_Achr4G28520_001, GSMUA_Achr6G31420_001, GSMUA_Achr9G08100_001, GSMUA_Achr7G05450_001, GSMUA_Achr6G36780_001, GSMUA_AchrUn_randomG10700_001, GSMUA_Achr1G22700_001, GSMUA_Achr1G08350_001, GSMUA_Achr9G27280_001, GSMUA_Achr11G24950_001, GSMUA_Achr11G05350_001, GSMUA_Achr9G06520_001, GSMUA_Achr8G07540_001, GSMUA_Achr4G04060_001, GSMUA_AchrUn_randomG01050_001, GSMUA_Achr4G21160_001, GSMUA_Achr9G04780_001, GSMUA_Achr5G27400_001, GSMUA_Achr8G18300_001, GSMUA_Achr10G27880_001, GSMUA_AchrUn_randomG20640_001, GSMUA_Achr6G01790_001, GSMUA_Achr8G16990_001, GSMUA_AchrUn_randomG03010_001,
GSMUA_AchrUn_randomG26290_001, GSMUA_Achr1G18690_001, GSMUA_Achr7G03760_001, GSMUA_AchrUn_randomG11100_001, GSMUA_Achr4G04750_001, GSMUA_Achr4G02410_001, GSMUA_Achr6G02980_001, GSMUA_Achr3G31630_001, GSMUA_Achr9G16670_001, GSMUA_Achr5G21610_001, GSMUA_Achr5G05500_001, GSMUA_Achr10G22340_001, GSMUA_Achr11G14750_001, GSMUA_Achr3G09690_001, GSMUA_AchrUn_randomG07720_001, GSMUA_Achr8G13450_001, GSMUA_Achr8G00610_001, GSMUA_Achr9G26930_001, GSMUA_Achr8G27680_001, GSMUA_Achr11G04440_001, GSMUA_AchrUn_randomG20910_001, GSMUA_Achr10G07240_001, GSMUA_Achr4G01200_001, GSMUA_AchrUn_randomG18870_001, GSMUA_Achr4G06100_001,
GSMUA_Achr10G08330_001, GSMUA_Achr4G07620_001, GSMUA_Achr4G15230_001, GSMUA_Achr7G15260_001, GSMUA_Achr9G14350_001, GSMUA_Achr6G34340_001, GSMUA_Achr5G04960_001, GSMUA_Achr7G19310_001, GSMUA_Achr3G25630_001, GSMUA_Achr8G02130_001, GSMUA_Achr10G11450_001, GSMUA_Achr11G25290_001, GSMUA_Achr10G11870_001, GSMUA_AchrUn_randomG05530_001, GSMUA_Achr6G11670_001, GSMUA_Achr8G06720_001, GSMUA_Achr9G26200_001, GSMUA_Achr6G29130_001, GSMUA_Achr3G17940_001, GSMUA_Achr4G06140_001, GSMUA_Achr1G04780_001, GSMUA_Achr4G26570_001, GSMUA_Achr5G20170_001, GSMUA_Achr4G21110_001, GSMUA_Achr4G10720_001,
GSMUA_Achr6G14630_001, GSMUA_Achr2G10220_001, GSMUA_Achr9G30900_001, GSMUA_Achr8G11050_001, GSMUA_Achr7G02230_001, GSMUA_Achr3G21150_001, GSMUA_Achr11G26300_001, GSMUA_Achr3G25030_001, GSMUA_AchrUn_randomG02460_001, GSMUA_Achr8G17850_001, GSMUA_Achr11G23520_001, GSMUA_Achr3G27170_001, GSMUA_Achr1G27250_001, GSMUA_Achr2G20180_001, GSMUA_Achr8G27210_001, GSMUA_Achr4G00390_001, GSMUA_Achr9G04120_001, GSMUA_Achr11G25750_001, GSMUA_Achr7G20750_001, GSMUA_Achr1G16650_001, GSMUA_Achr8G18820_001, GSMUA_Achr1G17370_001, GSMUA_Achr10G27110_001, GSMUA_Achr2G14940_001, GSMUA_Achr10G29340_001,
GSMUA_Achr3G09210_001, GSMUA_Achr6G23710_001, GSMUA_Achr6G05140_001, GSMUA_Achr9G24270_001, GSMUA_Achr4G33390_001, GSMUA_Achr6G26340_001, GSMUA_Achr8G01720_001, GSMUA_Achr4G08370_001, GSMUA_Achr3G23100_001, GSMUA_Achr3G26640_001, GSMUA_Achr4G14270_001, GSMUA_Achr2G00990_001, GSMUA_Achr11G18480_001, GSMUA_Achr1G05520_001, GSMUA_Achr2G12300_001, GSMUA_Achr6G17910_001, GSMUA_Achr6G14140_001, GSMUA_AchrUn_randomG27590_001, GSMUA_Achr11G09760_001, GSMUA_AchrUn_randomG12040_001, GSMUA_Achr2G17050_001, GSMUA_Achr4G14010_001, GSMUA_Achr3G01910_001, GSMUA_Achr4G01950_001, GSMUA_Achr7G00390_001,
GSMUA_Achr6G11710_001, GSMUA_Achr1G08610_001, GSMUA_Achr9G14390_001, GSMUA_AchrUn_randomG22690_001, GSMUA_Achr1G21020_001, GSMUA_Achr10G05760_001, GSMUA_Achr7G03650_001, GSMUA_Achr7G11740_001, GSMUA_Achr10G17660_001, GSMUA_Achr2G12630_001, GSMUA_Achr5G05810_001, GSMUA_Achr9G06540_001, GSMUA_Achr9G28400_001, GSMUA_Achr10G21450_001, GSMUA_Achr5G06960_001, GSMUA_Achr9G22970_001, GSMUA_Achr8G12220_001, GSMUA_Achr6G36050_001, GSMUA_Achr11G25530_001, GSMUA_Achr3G07250_001, GSMUA_Achr11G16780_001, GSMUA_Achr7G25560_001, GSMUA_Achr9G03680_001, GSMUA_Achr5G23000_001, GSMUA_Achr3G11280_001,
GSMUA_Achr2G09550_001, GSMUA_Achr3G00370_001, GSMUA_Achr7G25500_001, GSMUA_Achr3G11820_001, GSMUA_Achr9G17500_001, GSMUA_Achr11G10740_001, GSMUA_Achr8G13140_001, GSMUA_Achr1G25430_001, GSMUA_Achr8G30060_001, GSMUA_Achr8G30090_001, GSMUA_Achr4G22710_001, GSMUA_Achr5G28820_001, GSMUA_Achr3G30970_001, GSMUA_Achr11G07290_001, GSMUA_Achr10G18850_001, GSMUA_Achr7G17180_001, GSMUA_Achr10G00690_001, GSMUA_Achr9G01670_001, GSMUA_Achr5G26940_001, GSMUA_Achr1G06370_001, GSMUA_Achr5G28990_001, GSMUA_Achr6G36350_001, GSMUA_Achr1G08970_001, GSMUA_Achr6G24980_001, GSMUA_Achr3G22590_001,
GSMUA_Achr1G17840_001, GSMUA_Achr1G02300_001, GSMUA_Achr5G27500_001, GSMUA_Achr9G08590_001, GSMUA_Achr3G23960_001, GSMUA_Achr8G34220_001, GSMUA_AchrUn_randomG23360_001, GSMUA_Achr11G02660_001, GSMUA_Achr10G12990_001, GSMUA_Achr4G27262_001, GSMUA_Achr8G09450_001, GSMUA_Achr9G30040_001, GSMUA_Achr10G13320_001, GSMUA_Achr4G18420_001, GSMUA_Achr7G18730_001, GSMUA_Achr9G09150_001, GSMUA_AchrUn_randomG08550_001, GSMUA_Achr10G01390_001, GSMUA_Achr11G18360_001, GSMUA_Achr2G05410_001, GSMUA_Achr5G01660_001, GSMUA_Achr9G26540_001, GSMUA_Achr3G13700_001, GSMUA_Achr5G00540_001, GSMUA_Achr2G22070_001,
GSMUA_Achr10G05630_001, GSMUA_Achr2G09310_001, GSMUA_Achr1G11580_001, GSMUA_Achr10G07590_001, GSMUA_Achr1G21280_001, GSMUA_Achr6G16170_001, GSMUA_Achr9G00850_001, GSMUA_Achr9G01930_001, GSMUA_Achr11G07050_001, GSMUA_Achr4G03020_001, GSMUA_Achr4G20920_001, GSMUA_Achr10G09750_001, GSMUA_Achr11G04950_001, GSMUA_Achr6G01020_001, GSMUA_Achr11G09920_001, GSMUA_Achr10G01270_001, GSMUA_Achr10G11550_001, GSMUA_Achr1G05810_001, GSMUA_Achr1G13880_001, GSMUA_Achr8G01800_001, GSMUA_Achr9G04410_001, GSMUA_Achr7G17080_001, GSMUA_Achr9G28670_001, GSMUA_Achr6G09960_001, GSMUA_Achr1G11500_001,
GSMUA_Achr10G03040_001, GSMUA_Achr6G36580_001, GSMUA_Achr1G03720_001, GSMUA_Achr8G11410_001, GSMUA_Achr7G26460_001, GSMUA_Achr9G26680_001, GSMUA_Achr8G19150_001, GSMUA_Achr8G09490_001, GSMUA_AchrUn_randomG00380_001, GSMUA_Achr9G24210_001, GSMUA_Achr9G26580_001, GSMUA_Achr10G05400_001, GSMUA_Achr2G09040_001, GSMUA_Achr4G28900_001, GSMUA_Achr2G02240_001, GSMUA_Achr11G12450_001, GSMUA_Achr6G05880_001, GSMUA_Achr7G12220_001, GSMUA_Achr10G27560_001, GSMUA_Achr10G05172_001, GSMUA_Achr4G32990_001, GSMUA_Achr6G32610_001, GSMUA_Achr10G19770_001, GSMUA_Achr11G13600_001, GSMUA_Achr5G17700_001,
GSMUA_Achr2G01410_001, GSMUA_Achr5G04550_001, GSMUA_Achr8G27840_001, GSMUA_Achr4G14850_001, GSMUA_Achr4G03580_001, GSMUA_Achr7G17910_001, GSMUA_Achr4G12520_001, GSMUA_Achr3G09620_001, GSMUA_Achr11G19910_001, GSMUA_Achr9G27560_001, GSMUA_Achr8G19290_001, GSMUA_Achr4G33400_001, GSMUA_Achr3G06780_001, GSMUA_Achr4G24940_001, GSMUA_Achr5G02050_001, GSMUA_Achr7G23850_001, GSMUA_Achr9G21130_001, GSMUA_Achr11G21020_001, GSMUA_Achr5G23470_001, GSMUA_Achr11G06292_001, GSMUA_Achr10G17930_001, GSMUA_Achr4G23580_001, GSMUA_Achr6G27270_001, GSMUA_Achr8G07410_001, GSMUA_Achr3G21140_001,
GSMUA_Achr1G26790_001, GSMUA_Achr2G21530_001, GSMUA_Achr11G26410_001, GSMUA_Achr6G06330_001, GSMUA_Achr5G22990_001, GSMUA_AchrUn_randomG18750_001, GSMUA_Achr8G04200_001, GSMUA_Achr5G21970_001, GSMUA_Achr10G13580_001, GSMUA_Achr1G07390_001, GSMUA_Achr10G17250_001, GSMUA_Achr1G13420_001, GSMUA_Achr5G05160_001, GSMUA_Achr10G09240_001, GSMUA_Achr6G17800_001, GSMUA_Achr7G24840_001, GSMUA_Achr9G28270_001, GSMUA_Achr5G23050_001, GSMUA_Achr6G06570_001, GSMUA_Achr1G08310_001, GSMUA_Achr5G03190_001, GSMUA_Achr8G27330_001, GSMUA_Achr10G24730_001, GSMUA_Achr1G23260_001, GSMUA_Achr1G22410_001,
GSMUA_AchrUn_randomG09820_001, GSMUA_Achr8G17740_001, GSMUA_Achr9G19390_001, GSMUA_Achr6G08200_001, GSMUA_Achr4G27620_001, GSMUA_Achr6G28420_001, GSMUA_Achr7G15630_001, GSMUA_Achr6G12860_001, GSMUA_Achr4G12940_001, GSMUA_Achr3G18620_001, GSMUA_Achr8G27730_001, GSMUA_Achr2G08360_001, GSMUA_Achr10G24620_001, GSMUA_Achr10G21970_001, GSMUA_Achr4G24300_001, GSMUA_Achr9G05580_001, GSMUA_Achr3G17160_001, GSMUA_Achr3G32030_001, GSMUA_Achr6G05920_001, GSMUA_Achr8G22680_001, GSMUA_Achr11G01340_001, GSMUA_Achr8G15320_001, GSMUA_Achr6G09640_001, GSMUA_Achr8G07490_001, GSMUA_Achr5G09950_001,
GSMUA_Achr5G03450_001, GSMUA_Achr8G22550_001, GSMUA_AchrUn_randomG15540_001, GSMUA_Achr8G18180_001, GSMUA_Achr4G32510_001, GSMUA_Achr8G26940_001, GSMUA_Achr5G12990_001, GSMUA_Achr5G11890_001, GSMUA_Achr1G16310_001, GSMUA_Achr7G22560_001, GSMUA_Achr2G12090_001, GSMUA_Achr9G22900_001, GSMUA_Achr3G01920_001, GSMUA_Achr4G11150_001, GSMUA_Achr9G15340_001, GSMUA_Achr9G25310_001, GSMUA_Achr6G06070_001, GSMUA_Achr5G23440_001, GSMUA_Achr4G07090_001, GSMUA_Achr3G28470_001, GSMUA_Achr11G25580_001, GSMUA_Achr1G13240_001, GSMUA_Achr11G13610_001, GSMUA_Achr10G11930_001, GSMUA_Achr7G16300_001,
GSMUA_Achr8G03580_001, GSMUA_Achr11G24700_001, GSMUA_Achr11G15850_001, GSMUA_AchrUn_randomG18700_001, GSMUA_Achr4G33320_001, GSMUA_Achr1G11850_001, GSMUA_Achr10G14100_001, GSMUA_Achr4G25780_001, GSMUA_Achr9G21290_001, GSMUA_Achr1G13090_001, GSMUA_Achr8G19810_001, GSMUA_Achr2G05010_001, GSMUA_Achr6G07100_001, GSMUA_Achr5G16010_001, GSMUA_Achr11G17750_001, GSMUA_Achr10G15010_001, GSMUA_Achr6G12830_001, GSMUA_Achr5G05030_001, GSMUA_AchrUn_randomG06770_001, GSMUA_Achr8G29740_001, GSMUA_Achr11G06300_001, GSMUA_Achr5G24000_001, GSMUA_Achr2G18850_001, GSMUA_Achr8G08690_001, GSMUA_Achr5G07190_001,
GSMUA_Achr3G08390_001, GSMUA_Achr5G28702_001, GSMUA_Achr6G16900_001, GSMUA_Achr4G18700_001, GSMUA_Achr8G06230_001, GSMUA_AchrUn_randomG27160_001, GSMUA_Achr8G15590_001, GSMUA_Achr11G03520_001, GSMUA_Achr2G03170_001, GSMUA_Achr8G20220_001, GSMUA_Achr4G09790_001, GSMUA_Achr6G02090_001, GSMUA_Achr3G10960_001, GSMUA_Achr10G29180_001, GSMUA_Achr6G21850_001, GSMUA_Achr7G08210_001, GSMUA_Achr5G22340_001, GSMUA_Achr9G16770_001, GSMUA_Achr3G14250_001, GSMUA_Achr11G05100_001, GSMUA_Achr3G18570_001, GSMUA_AchrUn_randomG21160_001, GSMUA_Achr6G32710_001, GSMUA_AchrUn_randomG02570_001, GSMUA_Achr4G31330_001,
GSMUA_Achr2G13350_001, GSMUA_Achr9G18370_001, GSMUA_Achr5G07790_001, GSMUA_Achr3G13480_001, GSMUA_Achr11G14290_001, GSMUA_Achr6G15370_001, GSMUA_Achr7G21360_001, GSMUA_Achr9G17710_001, GSMUA_Achr9G03940_001, GSMUA_Achr3G11090_001, GSMUA_Achr8G02530_001, GSMUA_Achr1G05490_001, GSMUA_Achr6G31220_001, GSMUA_Achr10G14980_001, GSMUA_Achr6G08100_001, GSMUA_Achr4G08300_001, GSMUA_Achr4G24630_001, GSMUA_Achr10G09460_001, GSMUA_Achr4G30490_001, GSMUA_Achr11G13100_001, GSMUA_Achr10G14670_001, GSMUA_Achr6G16430_001, GSMUA_Achr4G11250_001, GSMUA_Achr8G19890_001, GSMUA_Achr10G30360_001,
GSMUA_Achr6G16660_001, GSMUA_Achr11G19030_001, GSMUA_Achr4G12030_001, GSMUA_Achr2G19770_001, GSMUA_Achr3G04960_001, GSMUA_Achr1G02350_001, GSMUA_Achr4G29100_001, GSMUA_AchrUn_randomG12570_001, GSMUA_Achr5G00680_001, GSMUA_Achr6G27110_001, GSMUA_Achr3G21160_001, GSMUA_Achr5G26370_001, GSMUA_Achr7G17880_001, GSMUA_Achr9G03300_001, GSMUA_Achr9G26570_001, GSMUA_Achr11G11010_001, GSMUA_Achr6G20710_001, GSMUA_Achr6G17260_001, GSMUA_Achr1G16810_001, GSMUA_Achr5G13310_001, GSMUA_Achr10G15570_001, GSMUA_Achr8G06830_001, GSMUA_Achr10G26610_001, GSMUA_Achr4G22620_001, GSMUA_Achr2G17140_001,
GSMUA_Achr5G26680_001, GSMUA_Achr4G18310_001, GSMUA_Achr7G22620_001, GSMUA_Achr8G26820_001, GSMUA_Achr3G03440_001, GSMUA_Achr10G03340_001, GSMUA_Achr5G04050_001, GSMUA_Achr2G06380_001, GSMUA_Achr5G24590_001, GSMUA_Achr9G19780_001, GSMUA_Achr1G00600_001, GSMUA_Achr10G11370_001, GSMUA_AchrUn_randomG28860_001, GSMUA_Achr1G27070_001, GSMUA_Achr3G00720_001, GSMUA_Achr7G26130_001, GSMUA_Achr9G08260_001, GSMUA_Achr11G17860_001, GSMUA_Achr2G20300_001, GSMUA_Achr2G20910_001, GSMUA_Achr10G09560_001, GSMUA_AchrUn_randomG12490_001, GSMUA_Achr3G02910_001, GSMUA_Achr10G23180_001, GSMUA_Achr11G19610_001,
GSMUA_Achr11G13790_001, GSMUA_Achr3G11990_001, GSMUA_Achr8G00980_001, GSMUA_Achr3G26200_001, GSMUA_Achr11G23650_001, GSMUA_Achr11G26220_001, GSMUA_Achr9G19030_001, GSMUA_Achr7G10890_001, GSMUA_Achr9G19490_001, GSMUA_Achr6G35850_001, GSMUA_Achr11G20360_001, GSMUA_Achr11G05520_001, GSMUA_Achr8G06920_001, GSMUA_Achr3G02860_001, GSMUA_Achr6G18250_001, GSMUA_Achr3G02320_001, GSMUA_Achr8G18920_001, GSMUA_Achr9G07700_001, GSMUA_Achr6G04310_001, GSMUA_Achr6G05570_001, GSMUA_Achr1G20220_001, GSMUA_Achr2G12210_001, GSMUA_Achr1G20580_001, GSMUA_Achr5G04770_001, GSMUA_Achr9G04030_001,
GSMUA_Achr2G00520_001, GSMUA_Achr4G15090_001, GSMUA_Achr10G09570_001, GSMUA_Achr5G27920_001, GSMUA_Achr7G04330_001, GSMUA_Achr10G00880_001, GSMUA_Achr6G31640_001, GSMUA_Achr7G08120_001, GSMUA_Achr10G16060_001, GSMUA_Achr8G13740_001, GSMUA_Achr7G18470_001, GSMUA_Achr9G30270_001, GSMUA_Achr3G29320_001, GSMUA_Achr2G00240_001, GSMUA_Achr9G02150_001, GSMUA_Achr11G12060_001, GSMUA_Achr5G12280_001, GSMUA_Achr1G10100_001, GSMUA_Achr3G14320_001, GSMUA_Achr10G27920_001, GSMUA_Achr10G21790_001, GSMUA_AchrUn_randomG24280_001, GSMUA_AchrUn_randomG17420_001, GSMUA_AchrUn_randomG19890_001, GSMUA_Achr10G25200_001,
GSMUA_Achr7G18510_001, GSMUA_Achr5G21800_001, GSMUA_Achr9G17100_001, GSMUA_Achr6G26450_001, GSMUA_Achr5G10320_001, GSMUA_Achr3G29990_001, GSMUA_Achr10G04370_001, GSMUA_Achr8G02400_001, GSMUA_Achr5G24090_001, GSMUA_Achr2G06450_001, GSMUA_Achr10G17360_001, GSMUA_Achr5G18830_001, GSMUA_Achr4G30220_001, GSMUA_Achr4G10420_001, GSMUA_Achr7G01860_001, GSMUA_Achr3G05110_001, GSMUA_Achr3G22660_001, GSMUA_Achr3G09820_001, GSMUA_AchrUn_randomG19370_001, GSMUA_Achr2G07510_001, GSMUA_Achr6G06090_001, GSMUA_Achr8G14960_001, GSMUA_AchrUn_randomG00330_001, GSMUA_Achr8G27580_001, GSMUA_Achr4G07750_001,
GSMUA_Achr6G19320_001, GSMUA_Achr7G14440_001, GSMUA_Achr1G05510_001, GSMUA_Achr6G11480_001, GSMUA_Achr3G25320_001, GSMUA_Achr10G05820_001, GSMUA_Achr9G16860_001, GSMUA_Achr4G09860_001, GSMUA_Achr6G35780_001, GSMUA_Achr10G30450_001, GSMUA_Achr7G16210_001, GSMUA_Achr1G18570_001, GSMUA_Achr1G07460_001, GSMUA_Achr4G03380_001, GSMUA_Achr8G03530_001, GSMUA_Achr6G19270_001, GSMUA_Achr1G08430_001, GSMUA_Achr9G06270_001, GSMUA_AchrUn_randomG11260_001, GSMUA_Achr7G24470_001, GSMUA_Achr8G03030_001, GSMUA_Achr6G07970_001, GSMUA_Achr8G06660_001, GSMUA_Achr3G05010_001, GSMUA_Achr7G05430_001,
GSMUA_Achr9G12240_001, GSMUA_Achr7G22610_001, GSMUA_Achr10G22760_001, GSMUA_Achr9G31020_001, GSMUA_Achr11G22450_001, GSMUA_Achr5G26840_001, GSMUA_Achr6G30130_001, GSMUA_Achr4G20800_001, GSMUA_Achr6G08910_001, GSMUA_Achr8G04060_001, GSMUA_Achr6G26320_001, GSMUA_Achr3G19020_001, GSMUA_Achr3G30560_001, GSMUA_Achr3G23700_001, GSMUA_Achr6G16190_001, GSMUA_Achr4G01370_001, GSMUA_Achr6G24960_001, GSMUA_Achr4G18910_001, GSMUA_Achr10G00240_001, GSMUA_Achr11G25952_001, GSMUA_Achr11G18870_001, GSMUA_Achr9G14070_001, GSMUA_Achr9G11310_001, GSMUA_Achr7G02560_001, GSMUA_Achr8G07200_001,
GSMUA_Achr1G25890_001, GSMUA_Achr8G21600_001, GSMUA_Achr5G22670_001, GSMUA_Achr6G10280_001, GSMUA_Achr6G11830_001, GSMUA_Achr1G22450_001, GSMUA_AchrUn_randomG06300_001, GSMUA_Achr8G22220_001, GSMUA_Achr5G29040_001, GSMUA_Achr3G12390_001, GSMUA_Achr4G14780_001, GSMUA_Achr3G25790_001, GSMUA_Achr2G17690_001, GSMUA_Achr8G24050_001, GSMUA_Achr4G04490_001, GSMUA_Achr7G26240_001, GSMUA_Achr8G33510_001, GSMUA_Achr7G17640_001, GSMUA_AchrUn_randomG22100_001, GSMUA_AchrUn_randomG17460_001, GSMUA_Achr7G25670_001, GSMUA_Achr5G12740_001, GSMUA_Achr10G18240_001, GSMUA_Achr11G07310_001, GSMUA_Achr10G14280_001,
GSMUA_Achr10G30800_001, GSMUA_Achr5G08810_001, GSMUA_Achr8G03110_001, GSMUA_Achr8G33590_001, GSMUA_Achr4G08210_001, GSMUA_Achr9G06870_001, GSMUA_Achr5G22890_001, GSMUA_Achr8G11770_001, GSMUA_Achr11G22880_001, GSMUA_AchrUn_randomG06010_001, GSMUA_Achr3G01990_001, GSMUA_Achr8G30690_001, GSMUA_Achr9G16820_001, GSMUA_Achr7G10790_001, GSMUA_Achr10G30940_001, GSMUA_Achr11G21490_001, GSMUA_AchrUn_randomG11410_001, GSMUA_Achr2G14160_001, GSMUA_Achr1G25410_001, GSMUA_Achr1G21120_001, GSMUA_Achr6G03870_001, GSMUA_Achr1G23930_001, GSMUA_AchrUn_randomG22800_001, GSMUA_Achr9G27130_001, GSMUA_Achr1G07110_001,
GSMUA_Achr3G22860_001, GSMUA_Achr7G20570_001, GSMUA_Achr1G21300_001, GSMUA_Achr3G18730_001, GSMUA_Achr4G22830_001, GSMUA_Achr11G00100_001, GSMUA_Achr8G18010_001, GSMUA_Achr9G27302_001, GSMUA_Achr5G06520_001, GSMUA_AchrUn_randomG17440_001, GSMUA_Achr4G27490_001, GSMUA_Achr10G11010_001, GSMUA_Achr6G11300_001, GSMUA_Achr1G15060_001, GSMUA_Achr2G09600_001, GSMUA_Achr10G24640_001, GSMUA_Achr7G08420_001, GSMUA_Achr1G26840_001, GSMUA_Achr10G09880_001, GSMUA_Achr11G21920_001, GSMUA_Achr10G08410_001, GSMUA_Achr6G24050_001, GSMUA_Achr1G08410_001, GSMUA_Achr10G06090_001, GSMUA_Achr3G19650_001,
GSMUA_Achr4G23320_001, GSMUA_Achr5G10510_001, GSMUA_AchrUn_randomG24650_001, GSMUA_Achr8G23000_001, GSMUA_Achr10G17650_001, GSMUA_Achr10G10680_001, GSMUA_Achr3G09670_001, GSMUA_Achr11G04810_001, GSMUA_Achr9G26090_001, GSMUA_Achr8G08000_001, GSMUA_Achr1G07010_001, GSMUA_Achr8G19800_001, GSMUA_Achr2G06310_001, GSMUA_Achr6G14480_001, GSMUA_Achr7G20460_001, GSMUA_Achr6G18130_001, GSMUA_Achr10G06370_001, GSMUA_Achr10G02030_001, GSMUA_Achr4G08410_001, GSMUA_Achr2G21910_001, GSMUA_Achr9G17400_001, GSMUA_Achr2G17670_001, GSMUA_Achr4G29270_001, GSMUA_Achr5G11230_001, GSMUA_Achr8G04000_001,
GSMUA_Achr3G31912_001, GSMUA_Achr11G23030_001, GSMUA_Achr1G11400_001, GSMUA_Achr5G10330_001, GSMUA_Achr10G14600_001, GSMUA_Achr1G19520_001, GSMUA_Achr1G06700_001, GSMUA_Achr6G35770_001, GSMUA_Achr10G02410_001, GSMUA_Achr8G20050_001, GSMUA_Achr7G20780_001, GSMUA_AchrUn_randomG21740_001, GSMUA_Achr1G12210_001, GSMUA_Achr10G30990_001, GSMUA_Achr6G23590_001, GSMUA_Achr7G27640_001, GSMUA_Achr4G23250_001, GSMUA_Achr3G08830_001, GSMUA_Achr1G00530_001, GSMUA_Achr7G20060_001, GSMUA_Achr4G21880_001, GSMUA_Achr8G16740_001, GSMUA_Achr9G07850_001, GSMUA_AchrUn_randomG07390_001, GSMUA_Achr8G00520_001,
GSMUA_Achr5G18720_001, GSMUA_Achr3G13200_001, GSMUA_Achr9G19130_001, GSMUA_Achr5G10362_001, GSMUA_AchrUn_randomG22820_001, GSMUA_Achr8G11780_001, GSMUA_AchrUn_randomG19730_001, GSMUA_Achr11G06950_001, GSMUA_Achr6G12980_001, GSMUA_Achr5G13730_001, GSMUA_Achr8G09320_001, GSMUA_Achr10G17560_001, GSMUA_Achr10G30670_001, GSMUA_Achr1G05170_001, GSMUA_Achr8G07590_001, GSMUA_Achr8G17690_001, GSMUA_Achr3G05120_001, GSMUA_Achr6G34580_001, GSMUA_Achr1G21270_001, GSMUA_Achr7G13740_001, GSMUA_Achr5G19910_001, GSMUA_Achr10G15940_001, GSMUA_Achr1G23540_001, GSMUA_AchrUn_randomG03810_001, GSMUA_Achr6G22300_001,
GSMUA_Achr7G10780_001, GSMUA_Achr2G04570_001, GSMUA_Achr7G21070_001, GSMUA_Achr3G15420_001, GSMUA_Achr1G18790_001, GSMUA_Achr6G30210_001, GSMUA_Achr6G34680_001, GSMUA_Achr5G12730_001, GSMUA_Achr4G07570_001, GSMUA_Achr8G33700_001, GSMUA_Achr9G01260_001, GSMUA_Achr1G02610_001, GSMUA_Achr11G23340_001, GSMUA_Achr6G05560_001, GSMUA_Achr11G11690_001, GSMUA_Achr8G23840_001, GSMUA_Achr3G25520_001, GSMUA_Achr11G01880_001, GSMUA_Achr3G03230_001, GSMUA_Achr3G14600_001, GSMUA_Achr5G06570_001, GSMUA_Achr11G14710_001, GSMUA_AchrUn_randomG01520_001, GSMUA_Achr11G14020_001, GSMUA_Achr11G05340_001,
GSMUA_Achr6G23890_001, GSMUA_Achr3G14410_001, GSMUA_Achr7G01770_001, GSMUA_Achr9G20900_001, GSMUA_AchrUn_randomG04500_001, GSMUA_Achr11G13860_001, GSMUA_Achr2G03370_001, GSMUA_Achr2G09250_001, GSMUA_Achr3G04560_001, GSMUA_Achr3G22570_001, GSMUA_Achr5G18740_001, GSMUA_Achr9G13850_001, GSMUA_Achr6G17740_001, GSMUA_AchrUn_randomG19480_001, GSMUA_Achr6G23970_001, GSMUA_Achr6G34140_001, GSMUA_Achr4G24610_001, GSMUA_Achr10G20480_001, GSMUA_AchrUn_randomG03910_001, GSMUA_Achr6G14380_001, GSMUA_Achr7G03990_001, GSMUA_Achr7G25130_001, GSMUA_Achr3G17540_001, GSMUA_Achr7G13030_001, GSMUA_Achr3G01090_001,
GSMUA_Achr6G34470_001, GSMUA_Achr7G06990_001, GSMUA_Achr6G27410_001, GSMUA_Achr9G07220_001, GSMUA_Achr4G07400_001, GSMUA_Achr9G26690_001, GSMUA_Achr4G13970_001, GSMUA_Achr5G01820_001, GSMUA_Achr2G23030_001, GSMUA_Achr3G18290_001, GSMUA_Achr8G11010_001, GSMUA_AchrUn_randomG25200_001, GSMUA_Achr4G15930_001, GSMUA_Achr9G04490_001, GSMUA_Achr10G16530_001, GSMUA_Achr10G09470_001, GSMUA_Achr2G17210_001, GSMUA_Achr9G25910_001, GSMUA_Achr10G11380_001, GSMUA_Achr3G17280_001, GSMUA_Achr4G02310_001, GSMUA_Achr8G24130_001, GSMUA_Achr1G07930_001, GSMUA_Achr4G16050_001, GSMUA_AchrUn_randomG28670_001,
GSMUA_Achr7G16520_001, GSMUA_Achr2G03150_001, GSMUA_Achr4G01820_001, GSMUA_Achr11G17880_001, GSMUA_Achr2G17060_001, GSMUA_Achr5G24640_001, GSMUA_Achr4G13690_001, GSMUA_Achr3G31370_001, GSMUA_Achr10G18110_001, GSMUA_Achr2G20570_001, GSMUA_Achr10G25240_001, GSMUA_Achr10G17400_001, GSMUA_Achr6G01270_001, GSMUA_Achr6G36910_001, GSMUA_Achr9G14410_001, GSMUA_Achr7G16610_001, GSMUA_Achr6G25260_001, GSMUA_Achr8G24160_001, GSMUA_AchrUn_randomG14640_001, GSMUA_Achr6G01840_001, GSMUA_Achr1G05460_001, GSMUA_Achr3G10210_001, GSMUA_Achr7G10010_001, GSMUA_AchrUn_randomG13470_001, GSMUA_Achr2G01730_001,
GSMUA_Achr4G11710_001, GSMUA_Achr6G29160_001, GSMUA_Achr10G15930_001, GSMUA_Achr7G05880_001, GSMUA_Achr1G26340_001, GSMUA_Achr4G22510_001, GSMUA_AchrUn_randomG12030_001, GSMUA_AchrUn_randomG24000_001, GSMUA_Achr9G22800_001, GSMUA_Achr1G24940_001, GSMUA_Achr1G05280_001, GSMUA_Achr10G05330_001, GSMUA_Achr6G02880_001, GSMUA_Achr9G30490_001, GSMUA_Achr7G18590_001, GSMUA_Achr4G23180_001, GSMUA_Achr8G16470_001, GSMUA_Achr10G25860_001, GSMUA_Achr1G20600_001, GSMUA_Achr8G28550_001, GSMUA_Achr11G23720_001, GSMUA_Achr7G05070_001, GSMUA_Achr7G26370_001, GSMUA_Achr2G03730_001, GSMUA_Achr4G07970_001,
GSMUA_Achr10G29650_001, GSMUA_Achr1G00480_001, GSMUA_AchrUn_randomG05360_001, GSMUA_Achr8G11260_001, GSMUA_Achr6G09110_001, GSMUA_Achr5G28230_001, GSMUA_Achr5G21130_001, GSMUA_Achr11G14640_001, GSMUA_Achr10G31490_001, GSMUA_Achr7G12640_001, GSMUA_Achr5G04980_001, GSMUA_Achr6G05900_001, GSMUA_Achr7G09960_001, GSMUA_Achr4G17690_001, GSMUA_Achr3G06210_001, GSMUA_Achr6G30540_001, GSMUA_Achr7G05460_001, GSMUA_Achr2G06160_001, GSMUA_Achr4G33360_001, GSMUA_Achr11G07480_001, GSMUA_Achr2G05550_001, GSMUA_Achr6G17850_001, GSMUA_Achr3G30450_001, GSMUA_Achr1G00030_001, GSMUA_Achr5G13850_001,
GSMUA_Achr8G05260_001, GSMUA_Achr9G03510_001, GSMUA_Achr6G20400_001, GSMUA_Achr8G21070_001, GSMUA_Achr7G25010_001, GSMUA_Achr11G00440_001, GSMUA_Achr10G09420_001, GSMUA_Achr1G10950_001, GSMUA_Achr11G10180_001, GSMUA_Achr5G17210_001, GSMUA_Achr3G23800_001, GSMUA_Achr2G15030_001, GSMUA_Achr10G19590_001, GSMUA_Achr2G15180_001, GSMUA_Achr9G22940_001, GSMUA_Achr10G11770_001, GSMUA_Achr10G28020_001, GSMUA_Achr4G31380_001, GSMUA_Achr6G17530_001, GSMUA_Achr8G34480_001, GSMUA_Achr1G14920_001, GSMUA_Achr7G07610_001, GSMUA_Achr9G01800_001, GSMUA_Achr3G30400_001, GSMUA_Achr2G09060_001,
GSMUA_Achr11G14160_001, GSMUA_Achr8G11090_001, GSMUA_AchrUn_randomG11620_001, GSMUA_Achr6G14960_001, GSMUA_Achr4G12800_001, GSMUA_Achr7G12110_001, GSMUA_Achr4G09910_001, GSMUA_Achr8G09040_001, GSMUA_Achr7G19000_001, GSMUA_Achr3G10880_001, GSMUA_Achr4G06570_001, GSMUA_Achr5G17830_001, GSMUA_Achr8G17410_001, GSMUA_Achr8G01280_001, GSMUA_Achr5G18030_001, GSMUA_Achr8G19440_001, GSMUA_Achr3G26930_001, GSMUA_Achr8G28230_001, GSMUA_Achr10G15790_001, GSMUA_Achr11G25870_001, GSMUA_Achr4G15480_001, GSMUA_Achr8G27160_001, GSMUA_AchrUn_randomG25860_001, GSMUA_Achr5G23550_001, GSMUA_Achr10G09440_001,
GSMUA_Achr10G14540_001, GSMUA_Achr9G27300_001, GSMUA_Achr4G26170_001, GSMUA_Achr3G12590_001, GSMUA_Achr10G25130_001, GSMUA_Achr2G09050_001, GSMUA_Achr8G20410_001, GSMUA_Achr10G07040_001, GSMUA_Achr4G26720_001, GSMUA_Achr8G15940_001, GSMUA_Achr11G23060_001, GSMUA_Achr3G05000_001, GSMUA_Achr4G04180_001, GSMUA_Achr7G24740_001, GSMUA_Achr7G03640_001, GSMUA_Achr4G11020_001, GSMUA_Achr7G17500_001, GSMUA_Achr5G05850_001, GSMUA_Achr8G12820_001, GSMUA_Achr8G05220_001, GSMUA_Achr4G14030_001, GSMUA_AchrUn_randomG00180_001, GSMUA_Achr8G25370_001, GSMUA_AchrUn_randomG04310_001, GSMUA_Achr9G05700_001,
GSMUA_Achr1G18410_001, GSMUA_Achr7G21270_001, GSMUA_Achr2G21320_001, GSMUA_Achr5G05120_001, GSMUA_Achr11G23400_001, GSMUA_AchrUn_randomG10850_001, GSMUA_Achr3G08740_001, GSMUA_Achr6G12620_001, GSMUA_Achr4G22270_001, GSMUA_AchrUn_randomG05070_001, GSMUA_Achr5G05750_001, GSMUA_Achr6G00630_001, GSMUA_Achr8G32900_001, GSMUA_Achr7G10930_001, GSMUA_Achr5G26330_001, GSMUA_Achr8G31400_001, GSMUA_Achr11G20130_001, GSMUA_Achr4G22310_001, GSMUA_Achr3G19240_001, GSMUA_Achr7G23830_001, GSMUA_Achr10G12260_001, GSMUA_Achr3G29100_001, GSMUA_Achr1G27290_001, GSMUA_Achr5G06090_001, GSMUA_Achr1G03280_001,
GSMUA_Achr1G04510_001, GSMUA_Achr5G12460_001, GSMUA_Achr1G18330_001, GSMUA_Achr5G14060_001, GSMUA_Achr11G08640_001, GSMUA_Achr10G06990_001, GSMUA_Achr6G30060_001, GSMUA_Achr8G04190_001, GSMUA_Achr10G02460_001, GSMUA_Achr10G07350_001, GSMUA_Achr4G13870_001, GSMUA_Achr1G09740_001, GSMUA_Achr6G29280_001, GSMUA_Achr4G10690_001, GSMUA_Achr9G21662_001, GSMUA_Achr2G08170_001, GSMUA_Achr2G15270_001, GSMUA_Achr2G19990_001, GSMUA_Achr6G32930_001, GSMUA_Achr10G10810_001, GSMUA_Achr10G23120_001, GSMUA_Achr11G12260_001, GSMUA_Achr1G00190_001, GSMUA_Achr11G09770_001, GSMUA_Achr1G02810_001,
GSMUA_Achr5G24980_001, GSMUA_Achr4G13080_001, GSMUA_Achr1G08210_001, GSMUA_Achr11G24990_001, GSMUA_Achr3G01110_001, GSMUA_Achr3G22680_001, GSMUA_Achr9G26770_001, GSMUA_Achr3G09070_001, GSMUA_Achr7G01960_001, GSMUA_Achr1G07220_001, GSMUA_Achr2G03600_001, GSMUA_Achr1G05090_001, GSMUA_Achr7G19750_001, GSMUA_AchrUn_randomG23750_001, GSMUA_Achr9G19190_001, GSMUA_Achr9G19630_001, GSMUA_Achr4G10540_001, GSMUA_Achr3G24920_001, GSMUA_Achr4G04610_001
